Coenzyme A biosynthesis in Wenzhouxiangella sediminis

Class: Cofactor biosynthesis. Proteins placed by automatic annotation (unreviewed entries).

Sub-pathway: CoA from (R)-pantothenate
Step 1 of 5: pantothenate kinase (EC 2.7.1.33). Genes: DZC52_07545 (A0A3E1K979)
  (R)-pantothenate + ATP = (R)-4'-phosphopantothenate + ADP + H(+) [RHEA:16373]
Step 3 of 5: phosphopantothenoylcysteine decarboxylase (EC 4.1.1.36); phosphopantothenate--cysteine ligase (CTP) (EC 6.3.2.5). Genes: coaBC (DZC52_10305, A0A3E1K739)
  N-[(R)-4-phosphopantothenoyl]-L-cysteine + H(+) = (R)-4'-phosphopantetheine + CO2 [RHEA:16793]
  (R)-4'-phosphopantothenate + L-cysteine + CTP = N-[(R)-4-phosphopantothenoyl]-L-cysteine + CMP + diphosphate + H(+) [RHEA:19397]
Step 4 of 5: pantetheine-phosphate adenylyltransferase (EC 2.7.7.3). Genes: coaD (DZC52_00010, A0A3E1KD61)
  (R)-4'-phosphopantetheine + ATP + H(+) = 3'-dephospho-CoA + diphosphate [RHEA:19801]
Step 5 of 5: dephospho-CoA kinase (EC 2.7.1.24). Genes: coaE (DZC52_02550, A0A3E1KBB6)
  3'-dephospho-CoA + ATP = ADP + CoA + H(+) [RHEA:18245]
